Glycogen biosynthesis in Capronia epimyces CBS 606.96

Class: Glycan biosynthesis. Proteins placed by automatic annotation (unreviewed entries).

Member: glycogen(starch) synthase (EC 2.4.1.11). Genes: A1O3_00702 (W9YGX6)
  [(1->4)-alpha-D-glucosyl](n) + UDP-alpha-D-glucose = [(1->4)-alpha-D-glucosyl](n+1) + UDP + H(+) [RHEA:18549]
Other members. Genes: A1O3_00049 (W9YQH5)
